One subsystem of AGORA2 Megasphaera micronuciformis F0359, a genome-scale metabolic model of Megasphaera micronuciformis F0359, version 2.01: 39 reactions and 18 genes.
Reactions are grouped by the subsystem they have in other AGORA2 strains.

- AMP + ATP <-> 2 ADP in the cytoplasm. Adenylate Kinase (EC 2.7.4.3), encoded by HMPREF9429_RS08410.
- ADPribose + H2O -> AMP + 2 H+ + alpha-D-Ribose 5-phosphate in the cytoplasm. ADPribose Diphosphatase (EC 3.6.1.13), encoded by HMPREF9429_RS05380.
- L-aspartate + GTP + IMP -> N6-(1,2-Dicarboxyethyl)-AMP + GDP + 2 H+ + phosphate in the cytoplasm. Adenylosuccinate Synthase (EC 6.3.4.4), encoded by HMPREF9429_RS00620.
- H2O + adenosine 3,5-bismonophosphate(4-) -> AMP + phosphate in the cytoplasm. 3, 5-Bisphosphate Nucleotidase (EC 3.1.3.7, 3.1.3.97), no gene assigned.
- ATP + Cytidine -> ADP + CMP + H+ in the cytoplasm. ATPcytidine 5-Phosphotransferase (EC 2.7.1.213, 2.7.1.48), encoded by HMPREF9429_RS04170.
- Cytidine + GTP -> CMP + GDP + H+ in the cytoplasm. cytidine kinase (GTP) (EC 2.7.1.213, 2.7.1.48), encoded by HMPREF9429_RS04170.
- Cytidine + ITP(3-) -> CMP + H+ + IDP(3-) in the cytoplasm. ITPcytidine 5-phosphotransferase (EC 2.7.4.14), encoded by HMPREF9429_RS07800.
- ATP + CMP <-> ADP + CDP in the cytoplasm. Cytidylate Kinase (CMP) (EC 2.7.4.14, 2.7.4.25), encoded by HMPREF9429_RS07800.
- ATP + dCMP <-> ADP + dCDP in the cytoplasm. Cytidylate Kinase (dCMP) (EC 2.7.4.13, 2.7.4.14, 2.7.4.25), encoded by HMPREF9429_RS07800.
- ATP + dGMP <-> ADP + dGDP in the cytoplasm. Deoxyguanylate Kinase (dGMP:ATP) (EC 2.7.4.12, 2.7.4.13, 2.7.4.8), encoded by HMPREF9429_RS06620.
- Deoxyuridine + phosphate <-> 2-Deoxy-D-ribose 1-phosphate + uracil in the cytoplasm. Deoxyuridine Phosphorylase (EC 2.4.2.1, 2.4.2.2, 2.4.2.3, 2.4.2.4), encoded by HMPREF9429_RS07680 or HMPREF9429_RS06540 or HMPREF9429_RS05390.
- H2O + IMP + NAD+ -> H+ + NADH + Xanthosine 5-phosphate in the cytoplasm. IMP Dehydrogenase (EC 1.1.1.205), encoded by HMPREF9429_RS02015.
- ATP + L-glutamine + H2O + Xanthosine 5-phosphate -> AMP + L-glutamate + GMP + 2 H+ + Diphosphate in the cytoplasm. GMP Synthase (EC 6.3.5.2), encoded by HMPREF9429_RS02755.
- ATP + GMP <-> ADP + GDP in the cytoplasm. Guanylate Kinase (GMP:ATP) (EC 2.7.4.8), encoded by HMPREF9429_RS06620.
- dATP + GMP <-> dADP + GDP in the cytoplasm. guanylate kinase (GMPdATP) (EC 2.7.4.8), encoded by HMPREF9429_RS06620.
- ATP + dAMP(2-) <-> ADP + dADP in the cytoplasm. ATP:AMP Phosphotransferase Ec:2.7.4.11, encoded by HMPREF9429_RS08410.
- GMP + H2O -> Guanosine + phosphate in the cytoplasm. 5-Nucleotidase (GMP) (EC 3.1.3.5), encoded by HMPREF9429_RS01620.
- H2O + Xanthosine 5-phosphate -> phosphate + xanthosine in the cytoplasm. 5-Nucleotidase (XMP) (EC 3.1.3.5), encoded by HMPREF9429_RS01620.
- phosphate + xanthosine <-> alpha-D-Ribose 1-phosphate + Xanthine in the cytoplasm. Purine-Nucleoside Phosphorylase (Xanthosine) (EC 2.4.2.-, 2.4.2.1), encoded by HMPREF9429_RS06540 or HMPREF9429_RS07680.
- Adenosine + phosphate <-> Adenine + alpha-D-Ribose 1-phosphate in the cytoplasm. Purine-Nucleoside Phosphorylase (Adenosine) (EC 2.4.2.1), encoded by HMPREF9429_RS06540 or HMPREF9429_RS07680.
- ATP + GDP <-> ADP + GTP in the cytoplasm. Nucleoside-Diphosphate Kinase (ATP:GDP) (EC 2.7.4.6), no gene assigned.
- ATP + UDP <-> ADP + UTP in the cytoplasm. Nucleoside-Diphosphate Kinase (ATP:UDP) (EC 2.7.4.6), no gene assigned.
- ATP + Ammonium + UTP -> ADP + CTP + 2 H+ + phosphate in the cytoplasm. CTP Synthase (NH3) (EC 6.3.4.2), encoded by HMPREF9429_RS04265.
- CTP + H2O + H+ -> Ammonium + UTP in the cytoplasm. dCTP deaminase (EC 3.5.4.13), encoded by HMPREF9429_RS06230.
- Cytidine + UTP -> CMP + H+ + UDP in the cytoplasm. UTPcytidine 5-phosphotransferase (EC 2.7.1.48), encoded by HMPREF9429_RS04170.
- Reduced thioredoxin + UTP -> dUTP + H2O + Oxidized thioredoxin in the cytoplasm. ribonucleoside-triphosphate reductase (UTP) (EC 1.17.4.2), encoded by HMPREF9429_RS02940.
- CTP + Reduced thioredoxin -> dCTP + H2O + Oxidized thioredoxin in the cytoplasm. ribonucleoside-triphosphate reductase (CTP) (EC 1.17.4.2), encoded by HMPREF9429_RS02940.
- dCTP + H2O + H+ -> dUTP + Ammonium in the cytoplasm. dCTP deaminase (EC 3.5.4.13), encoded by HMPREF9429_RS06230.
- dAMP(2-) + H2O -> 2-deoxyadenosine + phosphate in the cytoplasm. 5-Nucleotidase (dAMP) (EC 3.1.3.5, 3.1.3.89), encoded by HMPREF9429_RS01620.
- AMP + H2O -> Adenosine + phosphate in the cytoplasm. 5-Nucleotidase (AMP) (EC 3.1.3.5), encoded by HMPREF9429_RS01620.
- dGMP + H2O -> Deoxyguanosine + phosphate in the cytoplasm. 5-Nucleotidase (dGMP) (EC 3.1.3.5, 3.1.3.89), encoded by HMPREF9429_RS01620.
- ATP + Reduced thioredoxin -> dATP + H2O + Oxidized thioredoxin in the cytoplasm. ribonucleoside-triphosphate reductase (ATP) (EC 1.17.4.2), encoded by HMPREF9429_RS02940.
- GTP + Reduced thioredoxin -> dGTP + H2O + Oxidized thioredoxin in the cytoplasm. ribonucleoside-triphosphate reductase (GTP) (EC 1.17.4.2), encoded by HMPREF9429_RS02940.
- dGTP + H2O -> Deoxyguanosine + triphosphate(5-) in the cytoplasm. Nucleoside triphosphate tripolyhydrolase (EC 3.1.5.1), encoded by HMPREF9429_RS05055.
- AMP + triphosphate(5-) <-> ADP + Diphosphate in the cytoplasm. adenylate kinase (Inorganic triphosphate) (EC 2.7.4.3), encoded by HMPREF9429_RS08410.
- dUMP + 5,10-Methylenetetrahydrofolate -> 7,8-Dihydrofolate + dTMP in the cytoplasm. Thymidylate Synthase (EC 2.1.1.45), encoded by HMPREF9429_RS01140.
- ATP + dTMP -> ADP + dTDP in the cytoplasm. DTMP Kinase (EC 2.7.4.12, 2.7.4.13, 2.7.4.9), encoded by HMPREF9429_RS02160.
- ATP + dTDP <-> ADP + dTTP in the cytoplasm. Nucleoside-Diphosphate Kinase (ATP:dTDP) (EC 2.7.4.6), no gene assigned.
- ATP + UMP <-> ADP + UDP in the cytoplasm. UMP Kinase (EC 2.7.4.14, 2.7.4.22, 2.7.4.4), no gene assigned.

Genes: HMPREF9429_RS08410, HMPREF9429_RS05380, HMPREF9429_RS00620, HMPREF9429_RS04265, HMPREF9429_RS04170, HMPREF9429_RS07800, HMPREF9429_RS06230, HMPREF9429_RS06620, HMPREF9429_RS02160, HMPREF9429_RS07680, HMPREF9429_RS06540, HMPREF9429_RS05390, HMPREF9429_RS02755, HMPREF9429_RS02015, HMPREF9429_RS01620, HMPREF9429_RS05055, HMPREF9429_RS02940, HMPREF9429_RS01140

Subsystem: Nucleotide interconversion